L-threonine biosynthesis in Pseudomonas fluvialis

Class: Amino-acid biosynthesis. Proteins placed by automatic annotation (unreviewed entries).

Sub-pathway: L-threonine from L-aspartate
Step 1 of 5: aspartate kinase (EC 2.7.2.4). Genes: HNP49_001259 (A0A7X0ER94)
  L-aspartate + ATP = 4-phospho-L-aspartate + ADP [RHEA:23776]
Step 2 of 5: aspartate-semialdehyde dehydrogenase (EC 1.2.1.11). Genes: asd (HNP49_002075, A0A7X0BS79)
  L-aspartate 4-semialdehyde + phosphate + NADP(+) = 4-phospho-L-aspartate + NADPH + H(+) [RHEA:24284]
Step 3 of 5: homoserine dehydrogenase (EC 1.1.1.3). Genes: HNP49_001512 (A0A7X0BT51)
  L-homoserine + NAD(+) = L-aspartate 4-semialdehyde + NADH + H(+) [RHEA:15757]
Step 4 of 5: homoserine kinase (EC 2.7.1.39). Genes: thrB (HNP49_000929, A0A7X0BQ27)
  L-homoserine + ATP = O-phospho-L-homoserine + ADP + H(+) [RHEA:13985]
Step 5 of 5: threonine synthase (EC 4.2.3.1). Genes: HNP49_001511 (A0A7X0BU80)
  O-phospho-L-homoserine + H2O = L-threonine + phosphate [RHEA:10840]
